Arginine biosynthesis in Oceanihabitans IOP 32

Genome GCF_009498295.1 (Bacteroidota); 11 of 12 orthologous groups present.

- ArgA, N-acetylglutamate synthase (COG1246; EC 2.3.1.1): FEZ18_RS00600 (WP_153266515.1, 154 aa), FEZ18_RS01605 (WP_228122810.1, 132 aa), FEZ18_RS09860 (WP_153268145.1, 206 aa), FEZ18_RS14555 (WP_153268999.1, 167 aa)
  L-glutamate + acetyl-CoA = N-acetyl-L-glutamate + CoA + H(+)
- ArgB, N-acetylglutamate kinase (COG0548; EC 2.7.2.8): FEZ18_RS09890 (WP_153268151.1, 258 aa)
  N-acetyl-L-glutamate + ATP = N-acetyl-L-glutamyl 5-phosphate + ADP
- ArgC, N-acetyl-gamma-glutamylphosphate reductase (COG0002; EC 1.2.1.38): FEZ18_RS09870 (WP_153268147.1, 325 aa)
  N-acetyl-L-glutamate 5-semialdehyde + phosphate + NADP(+) = N-acetyl-L-glutamyl 5-phosphate + NADPH + H(+)
- ArgD, Acetylornithine aminotransferase (COG0160; EC 2.6.1.11): FEZ18_RS00985 (WP_153266586.1, 1012 aa)
  N(2)-acetyl-L-ornithine + 2-oxoglutarate = N-acetyl-L-glutamate 5-semialdehyde + L-glutamate
- ArgD, Acetylornithine aminotransferase (COG4992; EC 2.6.1.11;EC 2.6.1.17): FEZ18_RS02365 (WP_153266836.1, 397 aa), FEZ18_RS09880 (WP_153268149.1, 374 aa), FEZ18_RS11960 (WP_153268532.1, 426 aa)
  N(2)-acetyl-L-ornithine + 2-oxoglutarate = N-acetyl-L-glutamate 5-semialdehyde + L-glutamate; N-succinyl-(2S,6S)-2,6-diaminopimelate + 2-oxoglutarate = (S)-2-succinylamino-6-oxoheptanedioate + L-glutamate
- ArgE, Acetylornithine deacetylase (COG0624; EC 3.5.1.16): FEZ18_RS08285 (WP_153267897.1, 462 aa), FEZ18_RS09895 (WP_153268152.1, 356 aa), FEZ18_RS10935 (WP_153268351.1, 507 aa)
  N(2)-acetyl-L-ornithine + H2O = L-ornithine + acetate
- CarA, Carbamoylphosphate synthase small subunit (COG0505; EC 6.3.5.5): FEZ18_RS02965 (WP_153266946.1, 367 aa)
  hydrogencarbonate + L-glutamine + 2 ATP + H2O = carbamoyl phosphate + L-glutamate + 2 ADP + phosphate + 2 H(+)
- CarB, Carbamoylphosphate synthase large subunit (COG0458; EC 6.3.5.5): FEZ18_RS02525 (WP_153266866.1, 950 aa), FEZ18_RS14260 (WP_153268946.1, 321 aa)
  hydrogencarbonate + L-glutamine + 2 ATP + H2O = carbamoyl phosphate + L-glutamate + 2 ADP + phosphate + 2 H(+)
- ArgF, Ornithine carbamoyltransferase (COG0078; EC 2.1.3.3): FEZ18_RS09885 (WP_153268150.1, 314 aa)
  carbamoyl phosphate + L-ornithine = L-citrulline + phosphate + H(+)
- ArgG, Argininosuccinate synthase (COG0137; EC 6.3.4.5): FEZ18_RS09865 (WP_153268146.1, 391 aa)
  L-citrulline + L-aspartate + ATP = 2-(N(omega)-L-arginino)succinate + AMP + diphosphate + H(+)
- ArgH, Argininosuccinate lyase (COG0165; EC 4.3.2.1): FEZ18_RS09900 (WP_153268153.1, 424 aa)
  2-(N(omega)-L-arginino)succinate = fumarate + L-arginine
Not found in this genome: ArgJ (COG1364)
